# Chlorocyclohexane and chlorobenzene degradation - Erysipelothrix amsterdamensis
KEGG pathway eams00361
Organism: Erysipelothrix amsterdamensis (Prokaryotes > Bacteria > other Bacillota > Erysipelothrix)
The steps and any description are KEGG's general ones. This genome's genes are matched to them by orthology.
Only part of this genome's gene assignments is listed here.
Class: Metabolism > Xenobiotics biodegradation and metabolism

Reactions:
  4-Chlorocatechol => 5-Chloro-2-hydroxymuconic semialdehyde. 4-Chlorocatechol + Oxygen <=> 5-Chloro-2-hydroxymuconic semialdehyde (R05406, EC 1.13.11.2). Catalysed by catechol 2,3-dioxygenase: catE (ERYAMS_00033).
